stachyose degradation

Organism: Spirodela polyrhiza
Source: SpirodelaCyc enzyme list, placed on PMN pathways by enzyme name (computationally predicted pathway/genome database)

Steps:
1. stachyose + H2O => raffinose + α-D-galactopyranose (EC 3.2.1.22; RXN-11501)
   no enzyme is linked to this step in the database
2. raffinose + H2O => α-D-galactopyranose + sucrose (EC 3.2.1; RXN-11502)
   no enzyme is linked to this step in the database
3. α-D-galactopyranose + ATP => H+ + α-D-galactose 1-phosphate + ADP (EC 2.7.1.6; GALACTOKIN-RXN)
   enzyme: galactokinase, encoded by SPIPO6G0027800
   follows step 4
4. H+ + α-D-galactose 1-phosphate + UTP => UDP-α-D-galactose + diphosphate (EC 2.7.7.10, 2.7.7.64; UTPHEXPURIDYLYLTRANS-RXN)
   enzyme: UDP-galactose pyrophosphorylase, encoded by SPIPO8G0011100
   follows step 5
5. UDP-α-D-galactose <=> UDP-α-D-glucose (EC 5.1.3.2; UDPGLUCEPIM-RXN)
   enzyme: UDP-glucose 4-epimerase, encoded by SPIPO0G0072300, SPIPO18G0016400, SPIPO6G0027800, SPIPO6G0016800
6. UDP-α-D-glucose + α-D-galactose 1-phosphate => UDP-α-D-galactose + α-D-glucopyranose 1-phosphate (EC 2.7.7.12; GALACTURIDYLYLTRANS-RXN)
   enzyme: UDP-glucose:alpha-D-galactose-1-phosphate uridylyltransferase, encoded by SPIPO24G0027600
   follows step 3
7. α-D-glucopyranose 1-phosphate + UTP + H+ <=> UDP-α-D-glucose + diphosphate (EC 2.7.7.64, 2.7.7.9; GLUC1PURIDYLTRANS-RXN)
   no enzyme is linked to this step in the database
   follows step 5, 3

Genes (6): SPIPO6G0027800, SPIPO8G0011100, SPIPO0G0072300, SPIPO18G0016400, SPIPO6G0016800, SPIPO24G0027600

Identifier: PWY-6527
Pathway class: Sugar Degradation
Evidence in the reference record: computational

Summary (from the reference record of this pathway):
Translocation of raffinose and stachyose is pronounced in members of the Cucurbitaceae family. One of the photosynthetic products in Cucurbitaceae is translocated as raffinose and stachyose [PMID 12943544]. Galactose metabolism in fruits is poorly understood as compared to sucrose metabolism, Cucurbitaceae plants are excellent models to elucidate the various pathways of galactose metabolism, particularly those involved in fruit ripening [PMID 16829585]. This pathway describes the degradation of stachyose and raffinose and recruitment of α-D-galactose into the fruit sink where a series of enzymes phosphorylate them. Free galactose is not present in the sink tissues. The raffinose and stachyose oligosaccharides are first subjected to α-galactosidase activity, which release free galactose into the sink tissue. The pathway begins by the hydrolytic removal of α-D-galactose and is translocated into the fruit sink [PMID 16662141].
